Pathway: Cationic antimicrobial peptide (CAMP) resistance - Bacillus paramobilis
KEGG pathway bpam01503
Organism: Bacillus paramobilis (Prokaryotes > Bacteria > Bacilli > Bacillus)
Genes are placed on KEGG's reference pathway by orthology. The organism may not use every step.
Only part of this genome's gene assignments is listed here.
Class: Human Diseases > Drug resistance: antimicrobial

## Interactions and regulation (reference wiring, genes placed by orthology)
* dltC binds D-Alanine.

## Genes
* dltA (AABL52_20005): D-alanine--poly(phosphoribitol) ligase subunit 1 [K03367; EC 6.1.1.13]
* dltD (AABL52_13175): D-alanine transfer protein [K03740]
* dltD (AABL52_20020): D-alanine transfer protein [K03740]
* dltC (AABL52_20015): D-alanine--poly(phosphoribitol) ligase subunit 2 [K14188; EC 6.1.1.13]
